# Arachidonic acid metabolism - Pieris rapae (cabbage white)
KEGG pathway prap00590
Organism: Pieris rapae (cabbage white) (Eukaryotes > Animals > Insects > Lepidoptera)
Projected from a reference pathway through KEGG orthologs, so not all of it need apply to this organism.
Class: Metabolism > Lipid metabolism

Reactions
  Phosphatidylcholine <=> Arachidonate. Phosphatidylcholine + H2O <=> 1-Acyl-sn-glycero-3-phosphocholine + Arachidonate (R01317, EC 3.1.1.4). Catalysed by secretory phospholipase A2: GXIVsPLA2 (110998118), 111000927, 110998909; phospholipase B1, membrane-associated: 111004103; calcium-independent phospholipase A2: iPLA2-VIA (111003749).
  Prostaglandin F2alpha => 15-Keto-prostaglandin F2alpha. Prostaglandin F2alpha + NAD+ <=> 15-Keto-prostaglandin F2alpha + NADH + H+ (R02683, EC 1.1.1.141). Catalysed by 15-hydroxyprostaglandin dehydrogenase (NAD): 110995629, Adh (110995632), 110995661, 110997961, 110997967, 111001518, 110992539, 110993671, 110993681, 110992120.
  Prostaglandin H2 <=> Prostaglandin E2 (R02265, EC 5.3.99.3). Catalysed by microsomal prostaglandin-E synthase 2: Su(P) (111000112); cytosolic prostaglandin-E synthase: 110992115, 110999305.
  Prostaglandin E2 => (5Z,13E)-11alpha-Hydroxy-9,15-dioxoprost-5,13-dienoate. Prostaglandin E2 + NAD+ <=> (5Z,13E)-11alpha-Hydroxy-9,15-dioxoprost-5,13-dienoate + NADH + H+ (R02580, EC 1.1.1.141). Catalysed by 15-hydroxyprostaglandin dehydrogenase (NAD): 110995629, Adh, 110995661, 110997961, 110997967, 111001518, 110992539, 110993671, 110993681, 110992120.
  (5Z,13E)-11alpha-Hydroxy-9,15-dioxoprost-5,13-dienoate => (5Z)-11alpha-Hydroxy-9,15-dioxoprostanoate. (5Z)-11alpha-Hydroxy-9,15-dioxoprostanoate + NAD+ <=> (5Z,13E)-11alpha-Hydroxy-9,15-dioxoprost-5,13-dienoate + NADH + H+ (R04556, EC 1.3.1.48). Catalysed by prostaglandin reductase 1: 111000298, 111000299, 110996730, 110996722, 110992174, 110996728, 110996726, 110996749.
  (5Z,13E)-11alpha-Hydroxy-9,15-dioxoprost-5,13-dienoate => (5Z)-11alpha-Hydroxy-9,15-dioxoprostanoate. (5Z)-11alpha-Hydroxy-9,15-dioxoprostanoate + NADP+ <=> (5Z,13E)-11alpha-Hydroxy-9,15-dioxoprost-5,13-dienoate + NADPH + H+ (R04557, EC 1.3.1.48). Catalysed by prostaglandin reductase 1: 111000298, 111000299, 110996730, 110996722, 110992174, 110996728, 110996726, 110996749.
  Prostaglandin E2 => Prostaglandin F2alpha. Prostaglandin F2alpha + NADP+ <=> Prostaglandin E2 + NADPH + H+ (R02581, EC 1.1.1.184, 1.1.1.189). Catalysed by carbonyl reductase 1: 110991285, 111002340, 110999668, 110994263, 111000886, 123689188, 111001160, 123689621; carbonyl reductase 3: 111000882, 111000893, 111000902, 111001155, 123689620, 111001245.
  Prostaglandin H2 <=> Prostaglandin D2 (R02266, EC 5.3.99.2). Catalysed by prostaglandin-H2 D-isomerase / glutathione transferase: 110993924, 110993925, 110993926, 110993937, 110993939, 110993940, 111003791, 123690111.
  Prostaglandin H2 => Prostaglandin F2alpha. Thioredoxin + Prostaglandin H2 <=> Thioredoxin disulfide + Prostaglandin F2alpha (R09506, EC 1.11.1.20). Catalysed by prostamide/prostaglandin F2alpha synthase: 111000037.
  Leukotriene A4 => Leukotriene B4. Leukotriene A4 + H2O <=> Leukotriene B4 (R03057, EC 3.3.2.6). Catalysed by leukotriene-A4 hydrolase: 110995751.
  Leukotriene B4 => 12-Keto-leukotriene B4. Leukotriene B4 + NAD+ <=> 12-Keto-leukotriene B4 + H+ + NADH (R03863, EC 1.3.1.48). Catalysed by prostaglandin reductase 1: 111000298, 111000299, 110996730, 110996722, 110992174, 110996728, 110996726, 110996749.
  Leukotriene B4 => 12-Keto-leukotriene B4. Leukotriene B4 + NADP+ <=> 12-Keto-leukotriene B4 + H+ + NADPH (R03864, EC 1.3.1.48). Catalysed by prostaglandin reductase 1: 111000298, 111000299, 110996730, 110996722, 110992174, 110996728, 110996726, 110996749.
  Leukotriene C4 => Leukotriene D4. Leukotriene C4 + H2O <=> Leukotriene D4 + L-Glutamate (R09875, EC 3.4.19.14). Catalysed by gamma-glutamyltranspeptidase / glutathione hydrolase / leukotriene-C4 hydrolase: 110994541, 110995480.
